Aromatic Compound degradation in Dechloromonas agitata is5
Subsystem of EMBL GEMs Dechloromonas agitata is5, a genome-scale metabolic model of Dechloromonas agitata is5. It holds 5 reactions.
The model file names no subsystems; reactions are grouped by the subsystem or pathway that their identifiers have in BiGG, VMH, KEGG or MetaCyc, so a group may be only a fragment of its pathway.

- FADH2 + E-Phenylitaconyl-CoA → FAD + Benzylsuccinyl-CoA in the cytosol. Benzylsuccinyl-CoA dehydrogenase, no gene assigned.
- Succinyl-CoA + Benzylsuccinate ⇌ Succinate + Benzylsuccinyl-CoA in the cytosol. Benzylsuccinate CoA-transferase (EC 2.8.3.15), no gene assigned.
- Fumarate + Toluene ⇌ Benzylsuccinate in the cytosol. Benzylsuccinate synthase (EC 4.1.99.11), no gene assigned.
- H2O + E-Phenylitaconyl-CoA ⇌ (Hydroxymethylphenyl)succinyl-CoA in the cytosol. Phenylitaconyl-CoA hydratase (EC 4.2.1.-), no gene assigned.
- NAD+ + (Hydroxymethylphenyl)succinyl-CoA ⇌ H+ + NADH + O-Succinylbenzoyl-CoA in the cytosol. 2-[hydroxy(phenyl)methyl]-succinyl-CoA dehydrogenase, no gene assigned.